Inositol phosphate metabolism - Bathycoccus prasinos
KEGG pathway bpg00562
Organism: Bathycoccus prasinos (Eukaryotes > Plants > Green algae > Mamiellophyceae)
Projected from a reference pathway through KEGG orthologs, so not all of it need apply to this organism.
Class: Metabolism > Carbohydrate metabolism

## Inositol phosphate metabolism, PI=> PIP2 => Ins(1,4,5)P3 => Ins(1,3,4,5)P4 (module M00130, partly present)
1) 1-Phosphatidyl-D-myo-inositol => 1-Phosphatidyl-1D-myo-inositol 4-phosphate. ATP + 1-Phosphatidyl-D-myo-inositol <=> ADP + 1-Phosphatidyl-1D-myo-inositol 4-phosphate (R03361, EC 2.7.1.67). Catalysed by phosphatidylinositol 4-kinase B: Bathy16g01080.
2) 1-Phosphatidyl-1D-myo-inositol 4-phosphate => 1-Phosphatidyl-D-myo-inositol 4,5-bisphosphate. ATP + 1-Phosphatidyl-1D-myo-inositol 4-phosphate <=> ADP + 1-Phosphatidyl-D-myo-inositol 4,5-bisphosphate (R03469, EC 2.7.1.68). Catalysed by 1-phosphatidylinositol-4-phosphate 5-kinase: Bathy04g03490, Bathy09g01500.
3) 1-Phosphatidyl-D-myo-inositol 4,5-bisphosphate => D-myo-Inositol 1,4,5-trisphosphate. 1-Phosphatidyl-D-myo-inositol 4,5-bisphosphate + H2O <=> D-myo-Inositol 1,4,5-trisphosphate + 1,2-Diacyl-sn-glycerol (R03435, EC 3.1.4.11). Catalysed by phosphatidylinositol phospholipase C, delta: Bathy04g01280.
4) D-myo-Inositol 1,4,5-trisphosphate => 1D-myo-Inositol 1,3,4,5-tetrakisphosphate. Reaction R03433. No gene is listed for this step.

## Further reactions
- 1D-myo-Inositol 1,3,4-trisphosphate => D-myo-Inositol 3,4-bisphosphate. 1D-myo-Inositol 1,3,4-trisphosphate + H2O <=> D-myo-Inositol 3,4-bisphosphate + Orthophosphate (R03427, EC 3.1.3.57). Catalysed by 3'(2'), 5'-bisphosphate nucleotidase / inositol polyphosphate 1-phosphatase: Bathy07g02870.
- 1D-myo-Inositol 3-phosphate => myo-Inositol. 1D-myo-Inositol 3-phosphate + H2O <=> myo-Inositol + Orthophosphate (R01187, EC 3.1.3.25). Catalysed by myo-inositol-1(or 4)-monophosphatase: Bathy02g00790; inositol-phosphate phosphatase / L-galactose 1-phosphate phosphatase: Bathy03g05420; inositol-phosphate phosphatase / L-galactose 1-phosphate phosphatase / histidinol-phosphatase: Bathy03g03320.
- 1D-myo-Inositol 1,3,4,6-tetrakisphosphate => 1D-myo-Inositol 1,3,4,5,6-pentakisphosphate. ATP + 1D-myo-Inositol 1,3,4,6-tetrakisphosphate <=> ADP + 1D-myo-Inositol 1,3,4,5,6-pentakisphosphate (R03478, EC 2.7.1.140). Catalysed by inositol-polyphosphate multikinase: Bathy01g00110.
- 1-Phosphatidyl-D-myo-inositol => Inositol 1-phosphate. 1-Phosphatidyl-D-myo-inositol + H2O <=> Inositol 1-phosphate + 1,2-Diacyl-sn-glycerol (R03332, EC 3.1.4.11). Catalysed by phosphatidylinositol phospholipase C, delta: Bathy04g01280.
- Inositol 1-phosphate => myo-Inositol. Inositol 1-phosphate + H2O <=> myo-Inositol + Orthophosphate (R01185, EC 3.1.3.25). Catalysed by myo-inositol-1(or 4)-monophosphatase: Bathy02g00790; inositol-phosphate phosphatase / L-galactose 1-phosphate phosphatase: Bathy03g05420; inositol-phosphate phosphatase / L-galactose 1-phosphate phosphatase / histidinol-phosphatase: Bathy03g03320.
- Glycerone phosphate => D-Glyceraldehyde 3-phosphate. D-Glyceraldehyde 3-phosphate <=> Glycerone phosphate (R01015, EC 5.3.1.1). Catalysed by triosephosphate isomerase (TIM): Bathy10g04140, Bathy12g01650.
- myo-Inositol => 1-Phosphatidyl-D-myo-inositol. CDP-diacylglycerol + myo-Inositol <=> CMP + 1-Phosphatidyl-D-myo-inositol (R01802, EC 2.7.8.11). Catalysed by CDP-diacylglycerol--inositol 3-phosphatidyltransferase: Bathy15g00360.
- 1-Phosphatidyl-D-myo-inositol => 1-Phosphatidyl-1D-myo-inositol 3-phosphate. ATP + 1-Phosphatidyl-D-myo-inositol <=> ADP + 1-Phosphatidyl-1D-myo-inositol 3-phosphate (R03362, EC 2.7.1.137). Catalysed by phosphatidylinositol 3-kinase: Bathy09g01890.
- 1-Phosphatidyl-D-myo-inositol 4,5-bisphosphate => 1-Phosphatidyl-1D-myo-inositol 4-phosphate. 1-Phosphatidyl-D-myo-inositol 4,5-bisphosphate + H2O <=> 1-Phosphatidyl-1D-myo-inositol 4-phosphate + Orthophosphate (R04404, EC 3.1.3.36). Catalysed by inositol polyphosphate 5-phosphatase INPP5B/F: Bathy06g04350.
- Phosphatidylinositol-3,4,5-trisphosphate => 1-Phosphatidyl-1D-myo-inositol 3,4-bisphosphate. Phosphatidylinositol-3,4,5-trisphosphate + H2O <=> 1-Phosphatidyl-1D-myo-inositol 3,4-bisphosphate + Orthophosphate (R09827, EC 3.1.3.36). Catalysed by inositol polyphosphate 5-phosphatase INPP5B/F: Bathy06g04350.
- 1D-myo-Inositol 1,4-bisphosphate => myo-Inositol 4-phosphate. 1D-myo-Inositol 1,4-bisphosphate + H2O <=> myo-Inositol 4-phosphate + Orthophosphate (R03393, EC 3.1.3.57). Catalysed by 3'(2'), 5'-bisphosphate nucleotidase / inositol polyphosphate 1-phosphatase: Bathy07g02870.
- myo-Inositol 4-phosphate => myo-Inositol. myo-Inositol 4-phosphate + H2O <=> myo-Inositol + Orthophosphate (R01186, EC 3.1.3.25). Catalysed by myo-inositol-1(or 4)-monophosphatase: Bathy02g00790; inositol-phosphate phosphatase / L-galactose 1-phosphate phosphatase: Bathy03g05420; inositol-phosphate phosphatase / L-galactose 1-phosphate phosphatase / histidinol-phosphatase: Bathy03g03320.
- D-myo-Inositol 1,4,5-trisphosphate => 1D-myo-Inositol 1,4,5,6-tetrakisphosphate. ATP + D-myo-Inositol 1,4,5-trisphosphate <=> ADP + 1D-myo-Inositol 1,4,5,6-tetrakisphosphate (R05800, EC 2.7.1.151). Catalysed by inositol-polyphosphate multikinase: Bathy01g00110.
- 1D-myo-Inositol 1,4,5,6-tetrakisphosphate => 1D-myo-Inositol 1,3,4,5,6-pentakisphosphate. ATP + 1D-myo-Inositol 1,4,5,6-tetrakisphosphate <=> ADP + 1D-myo-Inositol 1,3,4,5,6-pentakisphosphate (R05801, EC 2.7.1.151). Catalysed by inositol-polyphosphate multikinase: Bathy01g00110.
- Phytic acid => 1-Diphosinositol pentakisphosphate. ATP + Phytic acid <=> ADP + 1-Diphosinositol pentakisphosphate (R05799, EC 2.7.4.24). Catalysed by inositol-hexakisphosphate/diphosphoinositol-pentakisphosphate 1-kinase: Bathy09g03180.
- 5-PP-InsP5 => 1D-myo-Inositol 1,5-bis(diphosphate) 2,3,4,6-tetrakisphosphate. ATP + 5-PP-InsP5 <=> ADP + 1D-myo-Inositol 1,5-bis(diphosphate) 2,3,4,6-tetrakisphosphate (R08964, EC 2.7.4.24). Catalysed by inositol-hexakisphosphate/diphosphoinositol-pentakisphosphate 1-kinase: Bathy09g03180.
- D-Glucose 6-phosphate <=> 1D-myo-Inositol 3-phosphate (R07324, EC 5.5.1.4). Catalysed by myo-inositol-1-phosphate synthase: Bathy14g01910.
